RNA polymerase in Oxynema aestuarii AP17

Genome GCF_012295525.1 (Cyanobacteriota); 7 of 16 orthologous groups present.

- RpoA, DNA-directed RNA polymerase, alpha subunit/40 kD subunit (COG0202): HCG48_RS05980 (WP_200670471.1, 315 aa)
- RpoB, DNA-directed RNA polymerase, beta subunit/140 kD subunit (COG0085): HCG48_RS20210 (WP_168570776.1, 1100 aa)
- RpoC, DNA-directed RNA polymerase, beta' subunit/160 kD subunit (COG0086): HCG48_RS20215 (WP_168570777.1, 626 aa), HCG48_RS20220 (WP_168570778.1, 1363 aa)
- RpoD, DNA-directed RNA polymerase, sigma subunit (sigma70/sigma32) (COG0568): HCG48_RS03340 (WP_168567889.1, 334 aa), HCG48_RS04335 (WP_168568061.1, 318 aa), HCG48_RS08725 (WP_168568807.1, 419 aa), HCG48_RS19560 (WP_168570662.1, 390 aa)
- RpoE, DNA-directed RNA polymerase specialized sigma subunit, sigma24 family (COG1595): HCG48_RS02740 (WP_168567790.1, 218 aa), HCG48_RS17270 (WP_168570253.1, 188 aa)
- RpoZ, DNA-directed RNA polymerase, subunit K/omega (COG1758): HCG48_RS00635 (WP_168567437.1, 74 aa)
- FliA, DNA-directed RNA polymerase specialized sigma subunit (COG1191): HCG48_RS08540 (WP_168568776.1, 260 aa), HCG48_RS20750 (WP_168570871.1, 257 aa)
Not found in this genome: RpoE (COG3343), RpoEps (COG5503), RpoF (COG1460), RpoN (COG1508), RPB5 (COG2012), RPB7 (COG1095), RPB9 (COG1594), RPB11 (COG1761), RPC10 (COG1996)
